Organism: Burkholderia mayonis. Proteins placed by automatic annotation (unreviewed entries).

Sub-pathway: phosphatidylethanolamine from CDP-diacylglycerol
Step 2 of 2: phosphatidylserine decarboxylase (EC 4.1.1.65). Genes: psd (WS70_11785, A0A1B4FFE1)
  a 1,2-diacyl-sn-glycero-3-phospho-L-serine + H(+) = a 1,2-diacyl-sn-glycero-3-phosphoethanolamine + CO2 [RHEA:20828]

Pathway: phosphatidylethanolamine biosynthesis (phospholipid metabolism) in Burkholderia mayonis.
